Urate degradation in Pseudomonas eucalypticola

Class: Purine metabolism. Proteins placed by automatic annotation (unreviewed entries).

Sub-pathway: (S)-allantoin from urate
Step 3 of 3: 2-oxo-4-hydroxy-4-carboxy-5-ureidoimidazoline decarboxylase (EC 4.1.1.97). Genes: uraD (HWQ56_07850, A0A7D5D5V1)
  5-hydroxy-2-oxo-4-ureido-2,5-dihydro-1H-imidazole-5-carboxylate + H(+) = (S)-allantoin + CO2 [RHEA:26301]
